CTP biosynthesis via de novo pathway in Amycolatopsis sacchari

Class: Pyrimidine metabolism. Proteins placed by automatic annotation (unreviewed entries).

Sub-pathway: UDP from UMP (UMPK route)
Step 1 of 1: UMP kinase (EC 2.7.4.22). Genes: pyrH (SAMN05421835_12169, A0A1I3ZK04)
  UMP + ATP = UDP + ADP [RHEA:24400]

Sub-pathway: CTP from UDP
Step 2 of 2: CTP synthase (glutamine hydrolyzing) (EC 6.3.4.2). Genes: SAMN05421835_11724 (A0A1I3Y6X9)
  UTP + L-glutamine + ATP + H2O = CTP + L-glutamate + ADP + phosphate + 2 H(+) [RHEA:26426]
